MapMan bin: Cell cycle organisation > organelle division > plastid division > dynamin-like protein (ARC5)
Species: Aegilops tauschii
Database: MapMan bin assignment (PLAZA 5.0)
Identifier: 13.6.1.3
Parent bin: Cell cycle organisation > organelle division > plastid division

Genes assigned to this bin (1):
- AET5Gv20318400
